Chlorocyclohexane and chlorobenzene degradation - Sphingobium amiense
KEGG pathway sami00361
Organism: Sphingobium amiense (Prokaryotes > Bacteria > Alphaproteobacteria > Sphingobium)
Genes are placed on KEGG's reference pathway by orthology. The organism may not use every step.
Class: Metabolism > Xenobiotics biodegradation and metabolism

Reactions
* 2-Chloromaleylacetate => 2-Maleylacetate. 2-Chloromaleylacetate + NADH <=> 2-Maleylacetate + NAD+ + Cl- (R05355, EC 1.3.1.32). Catalysed by maleylacetate reductase: hqdD (SAMIE_4000330).
* Benzene-1,2,4-triol => 2-Maleylacetate. Benzene-1,2,4-triol + Oxygen <=> 2-Maleylacetate (R03891, EC 1.13.11.37). Catalysed by hydroxyquinol 1,2-dioxygenase: hqdE (SAMIE_4000340).
* 2,5-Dichloro-carboxymethylenebut-2-en-4-olide => 2,5-Dichloro-4-oxohex-2-enedioate. 2,5-Dichloro-carboxymethylenebut-2-en-4-olide + H2O <=> 2,5-Dichloro-4-oxohex-2-enedioate (R06835, EC 3.1.1.45). Catalysed by carboxymethylenebutenolidase: SAMIE_1029120, SAMIE_1031780, SAMIE_1033760, SAMIE_1034290.
* 2,5-Dichloro-4-oxohex-2-enedioate => 2-Chloro-3-oxoadipate. 2,5-Dichloro-4-oxohex-2-enedioate + 2 NADH + 2 H+ <=> 2-Chloro-3-oxoadipate + Hydrochloric acid + 2 NAD+ (R06848, EC 1.3.1.32). Catalysed by maleylacetate reductase: hqdD.
* cis-2-Chloro-4-carboxymethylenebut-2-en-1,4-olide => 2-Chloromaleylacetate. cis-2-Chloro-4-carboxymethylenebut-2-en-1,4-olide + H2O <=> 2-Chloromaleylacetate (R05511, EC 3.1.1.45). Catalysed by carboxymethylenebutenolidase: SAMIE_1029120, SAMIE_1031780, SAMIE_1033760, SAMIE_1034290.
* trans-4-Carboxymethylenebut-2-en-4-olide => 2-Maleylacetate. trans-4-Carboxymethylenebut-2-en-4-olide + H2O <=> 2-Maleylacetate (R06838, EC 3.1.1.45). Catalysed by carboxymethylenebutenolidase: SAMIE_1029120, SAMIE_1031780, SAMIE_1033760, SAMIE_1034290.
* cis-4-Carboxymethylenebut-2-en-4-olide => 2-Maleylacetate. cis-4-Carboxymethylenebut-2-en-4-olide + H2O <=> 2-Maleylacetate (R03893, EC 3.1.1.45). Catalysed by carboxymethylenebutenolidase: SAMIE_1029120, SAMIE_1031780, SAMIE_1033760, SAMIE_1034290.
* Protoanemonin => cis-Acetylacrylate. Protoanemonin + H2O <=> cis-Acetylacrylate (R05510, EC 3.1.1.45). Catalysed by carboxymethylenebutenolidase: SAMIE_1029120, SAMIE_1031780, SAMIE_1033760, SAMIE_1034290.
* 2,3,5-Trichlorodienelactone => 2,3,5-Trichloromaleylacetate. 2,3,5-Trichlorodienelactone + H2O <=> 2,3,5-Trichloromaleylacetate (R09136, EC 3.1.1.45). Catalysed by carboxymethylenebutenolidase: SAMIE_1029120, SAMIE_1031780, SAMIE_1033760, SAMIE_1034290.
* 2,3,5-Trichloromaleylacetate => 2,4-Dichloro-3-oxoadipate. 2,3,5-Trichloromaleylacetate + 2 NADH + 2 H+ <=> 2,4-Dichloro-3-oxoadipate + 2 NAD+ + Hydrochloric acid (R09137, EC 1.3.1.32). Catalysed by maleylacetate reductase: hqdD.
* 2,3,5-Trichloromaleylacetate => 2,4-Dichloro-3-oxoadipate. 2,3,5-Trichloromaleylacetate + 2 NADPH + 2 H+ <=> 2,4-Dichloro-3-oxoadipate + 2 NADP+ + Hydrochloric acid (R09138, EC 1.3.1.32). Catalysed by maleylacetate reductase: hqdD.
